Organism: Thiopseudomonas alkaliphila. Proteins placed by automatic annotation (unreviewed entries).

Member: dTDP-4-dehydrorhamnose reductase (EC 1.1.1.133). Genes: AKN88_07335 (A0A0K1XF12)
  dTDP-beta-L-rhamnose + NADP(+) = dTDP-4-dehydro-beta-L-rhamnose + NADPH + H(+) [RHEA:21796]

Pathway: LPS O-antigen biosynthesis (bacterial outer membrane biogenesis) in Thiopseudomonas alkaliphila.
